L-arabinan degradation in Jaminaea rosea

Class: Glycan metabolism. Proteins placed by automatic annotation (unreviewed entries).

Other members. Genes: BDZ90DRAFT_281018 (A0A316UMK5), BDZ90DRAFT_181229 (A0A316UT57)
